Methylglyoxal Metabolism in Enterovibrio coralii CAIM 912
Subsystem of EMBL GEMs Enterovibrio coralii CAIM 912, a genome-scale metabolic model of Enterovibrio coralii CAIM 912. It holds 6 reactions and 9 genes.
The model file names no subsystems; reactions are grouped by the subsystem or pathway that their identifiers have in BiGG, VMH, KEGG or MetaCyc, so a group may be only a fragment of its pathway.

reaction | equation | compartment | EC | gene rule | PMID
Methylglyoxal synthase | Dihydroxyacetone phosphate -> Methylglyoxal + Phosphate | cytosol | 4.2.3.3 | WP_067417976.1 (can also be spontaneous) | -
Aldose reductase (methylglyoxal) | H+ + Methylglyoxal + NADPH -> Acetol + NADP+ | cytosol | 1.1.1.- | WP_067418640.1 or WP_067418697.1 | -
D-Lactaldehyde:NAD+ 1-oxidoreductase | H+ + Methylglyoxal + NADH -> D-Lactaldehyde + NAD+ | cytosol | 1.1.1.79 | WP_067416816.1 | -
Lacaldehyde reductase (R-propane-1,2-diol forming) | H+ + D-Lactaldehyde + NADH <-> (R)-Propane-1,2-diol + NAD+ | cytosol | 1.1.1.77 | - | -
Lactoylglutathione lyase | Reduced glutathione + Methylglyoxal -> (R)-S-Lactoylglutathione | cytosol | 4.4.1.5 | WP_067410561.1 or WP_067413038.1 or WP_083539569.1 | -
Hydroxyacylglutathione hydrolase | H2O + (R)-S-Lactoylglutathione -> Reduced glutathione + H+ + D-Lactate | cytosol | 3.1.2.6 | WP_067415162.1 or WP_067415685.1 | -